Citric Acid Cycle in Streptomyces nanshensis SCSIO 10429
Subsystem of EMBL GEMs Streptomyces nanshensis SCSIO 10429, a genome-scale metabolic model of Streptomyces nanshensis SCSIO 10429. It holds 12 reactions and 19 genes.
The model file names no subsystems; reactions are grouped by the subsystem or pathway that their identifiers have in BiGG, VMH, KEGG or MetaCyc, so a group may be only a fragment of its pathway.

1. Fumarate reductase (FRD2)
   Fumarate + Menaquinol 8 → Menaquinone 8 + Succinate  (cytosol)
   Genes: (WP_070015938.1 and WP_070015939.1 and WP_070015951.1 and WP_079131904.1) or (WP_070015938.1 and WP_070015951.1 and WP_070019973.1 and WP_079131904.1) or (WP_070015938.1 and WP_070015951.1 and WP_079131904.1 and WP_079132686.1)

2. Succinyl-CoA synthetase (ADP-forming) (SUCOAS), EC 6.2.1.5
   ATP + CoA + Succinate ⇌ ADP + Phosphate + Succinyl-CoA  (cytosol)
   Genes: WP_070017173.1 and WP_070017174.1

3. Fumarate reductase (FRD3), EC 1.3.99.1
   2-Demethylmenaquinol 8 + Fumarate → 2-Demethylmenaquinone 8 + Succinate  (cytosol)
   Genes: (WP_070015938.1 and WP_070015939.1 and WP_070015951.1 and WP_079131904.1) or (WP_070015938.1 and WP_070015951.1 and WP_070019973.1 and WP_079131904.1) or (WP_070015938.1 and WP_070015951.1 and WP_079131904.1 and WP_079132686.1)

4. Fumarase (FUM), EC 4.2.1.2
   Fumarate + H2O ⇌ L-Malate  (cytosol)
   Genes: WP_070016196.1 or WP_070016197.1 or WP_079131883.1

5. Malate dehydrogenase (MDH), EC 1.1.1.37
   L-Malate + NAD+ ⇌ H+ + NADH + Oxaloacetate  (cytosol)
   Genes: WP_070014976.1

6. Citrate synthase (CS), EC 2.3.3.3
   Acetyl-CoA + H2O + Oxaloacetate → Citrate + CoA + H+  (cytosol)
   Genes: WP_070016159.1 or WP_070018461.1 or WP_079131933.1

7. Aconitase (ACONT), EC 4.2.1.3
   Citrate ⇌ Isocitrate  (cytosol)
   Genes: WP_079131712.1

8. Aconitase (half-reaction B, Isocitrate hydro-lyase) (ACONTb), EC 4.2.1.3
   Cis-Aconitate + H2O ⇌ Isocitrate  (cytosol)
   Genes: WP_070020858.1

9. Isocitrate dehydrogenase (NADP) (ICDHyr), EC 1.1.1.42
   Isocitrate + NADP+ ⇌ 2-Oxoglutarate + CO2 + NADPH  (cytosol)
   Genes: WP_070020240.1

10. 2 oxoglutarate decarboxylase (OXGDC), EC 4.1.1.71
   2-Oxoglutarate + H+ → CO2 + Succinic semialdehyde  (cytosol)
   Genes: WP_070018338.1

11. Aconitase (half-reaction A, Citrate hydro-lyase) (ACONTa), EC 4.2.1.3
   Citrate ⇌ Cis-Aconitate + H2O  (cytosol)
   Genes: WP_070020858.1

12. Succinate dehydrogenase (SUCD1), EC 1.3.5.1
   FADH2 + Fumarate → FAD + Succinate  (cytosol)
   Genes: (WP_070015938.1 and WP_070015939.1 and WP_070015951.1 and WP_079131904.1) or (WP_070015938.1 and WP_070015951.1 and WP_070019973.1 and WP_079131904.1) or (WP_070015938.1 and WP_070015951.1 and WP_079131904.1 and WP_079132686.1)